Coenzyme metabolism > FMN/FAD biosynthesis > riboflavin kinase
Oryza sativa Japonica Group, MapMan bin assignment (MapMan store resource 541)

Identifier: 7.10.9
Parent bin: Coenzyme metabolism > FMN/FAD biosynthesis

Genes assigned to this bin (2):
- LOC4348834 (bifunctional riboflavin kinase/FMN phosphatase)
- LOC_Os10g14814
